NAD(+) biosynthesis in Corchorus capsularis

Class: Cofactor biosynthesis. Proteins placed by automatic annotation (unreviewed entries).

Sub-pathway: iminoaspartate from L-aspartate (oxidase route)
Step 1 of 1: L-aspartate oxidase (EC 1.4.3.16). Genes: CCACVL1_12823 (A0A1R3IDL5)
  L-aspartate + O2 = iminosuccinate + H2O2 [RHEA:25876]

Sub-pathway: nicotinate D-ribonucleotide from nicotinate
Step 1 of 1: nicotinate phosphoribosyltransferase (EC 6.3.4.21). Genes: CCACVL1_26394 (A0A1R3GF14)
  5-phospho-alpha-D-ribose 1-diphosphate + nicotinate + ATP + H2O = nicotinate beta-D-ribonucleotide + ADP + phosphate + diphosphate [RHEA:36163]

Sub-pathway: quinolinate from iminoaspartate
Step 1 of 1: quinolinate synthase (EC 2.5.1.72). Genes: CCACVL1_29455 (A0A1R3G1R0)
  iminosuccinate + dihydroxyacetone phosphate = quinolinate + phosphate + 2 H2O + H(+) [RHEA:25888]

Sub-pathway: nicotinate D-ribonucleotide from quinolinate
Step 1 of 1: nicotinate-nucleotide diphosphorylase (carboxylating) (EC 2.4.2.19). Genes: CCACVL1_24035 (A0A1R3GRG2)
  nicotinate beta-D-ribonucleotide + CO2 + diphosphate = quinolinate + 5-phospho-alpha-D-ribose 1-diphosphate + 2 H(+) [RHEA:12733]

Sub-pathway: deamido-NAD(+) from nicotinate D-ribonucleotide
Step 1 of 1: nicotinate-nucleotide adenylyltransferase (EC 2.7.7.18); nicotinamide-nucleotide adenylyltransferase (EC 2.7.7.1). Genes: CCACVL1_11222 (A0A1R3IME8)
  nicotinate beta-D-ribonucleotide + ATP + H(+) = deamido-NAD(+) + diphosphate [RHEA:22860]
  beta-nicotinamide D-ribonucleotide + ATP + H(+) = diphosphate + NAD(+) [RHEA:21360]

Sub-pathway: NAD(+) from deamido-NAD(+) (L-Gln route)
Step 1 of 1: NAD(+) synthase (glutamine-hydrolyzing) (EC 6.3.5.1). Genes: CCACVL1_13399 (A0A1R3IB27)
  deamido-NAD(+) + L-glutamine + ATP + H2O = L-glutamate + AMP + diphosphate + NAD(+) + H(+) [RHEA:24384]

Not placed at a step:
Other members. Genes: CCACVL1_20126 (A0A1R3HCI8)
